Pathway: Riboflavin metabolism - Salinimonas iocasae
KEGG pathway salk00740
Organism: Salinimonas iocasae (Prokaryotes > Bacteria > other Gammaproteobacteria > Salinimonas)
Derived from the reference map by orthology, which does not show that the pathway is active here.
Class: Metabolism > Metabolism of cofactors and vitamins

## Riboflavin biosynthesis, plants and bacteria, GTP => riboflavin/FMN/FAD (module M00125, complete in this genome)
1. GTP => 2,5-Diamino-6-(5-phospho-D-ribosylamino)pyrimidin-4(3H)-one. GTP + 4 H2O <=> Formate + 2,5-Diamino-6-(5-phospho-D-ribosylamino)pyrimidin-4(3H)-one + 2 Orthophosphate (R00425, EC 3.5.4.25). Catalysed by GTP cyclohydrolase II: ribA (FBQ74_00785); 3,4-dihydroxy 2-butanone 4-phosphate synthase / GTP cyclohydrolase II: ribB (FBQ74_05875).
2. 2,5-Diamino-6-(5-phospho-D-ribosylamino)pyrimidin-4(3H)-one => 5-Amino-6-(5'-phosphoribosylamino)uracil. 2,5-Diamino-6-(5-phospho-D-ribosylamino)pyrimidin-4(3H)-one + H2O <=> 5-Amino-6-(5'-phosphoribosylamino)uracil + Ammonia (R03459, EC 3.5.4.26). Catalysed by diaminohydroxyphosphoribosylaminopyrimidine deaminase / 5-amino-6-(5-phosphoribosylamino)uracil reductase: ribD (FBQ74_05865).
3. 5-Amino-6-(5'-phosphoribosylamino)uracil => 5-Amino-6-(5'-phospho-D-ribitylamino)uracil. 5-Amino-6-(5'-phospho-D-ribitylamino)uracil + NADP+ <=> 5-Amino-6-(5'-phosphoribosylamino)uracil + NADPH + H+ (R03458, EC 1.1.1.193). Catalysed by diaminohydroxyphosphoribosylaminopyrimidine deaminase / 5-amino-6-(5-phosphoribosylamino)uracil reductase: ribD.
4. 5-Amino-6-(5'-phospho-D-ribitylamino)uracil => 5-Amino-6-(1-D-ribitylamino)uracil. 5-Amino-6-(5'-phospho-D-ribitylamino)uracil + H2O <=> 5-Amino-6-(1-D-ribitylamino)uracil + Orthophosphate (R07280, EC 3.1.3.104). Catalysed by FMN hydrolase / 5-amino-6-(5-phospho-D-ribitylamino)uracil phosphatase: FBQ74_00845.
5. New starting compound: D-Ribulose 5-phosphate => L-3,4-Dihydroxybutan-2-one 4-phosphate. D-Ribulose 5-phosphate <=> L-3,4-Dihydroxybutan-2-one 4-phosphate + Formate (R07281, EC 4.1.99.12). Catalysed by 3,4-dihydroxy 2-butanone 4-phosphate synthase / GTP cyclohydrolase II: ribB.
6. 5-Amino-6-(1-D-ribitylamino)uracil + L-3,4-Dihydroxybutan-2-one 4-phosphate => 6,7-Dimethyl-8-(D-ribityl)lumazine. 5-Amino-6-(1-D-ribitylamino)uracil + L-3,4-Dihydroxybutan-2-one 4-phosphate <=> 6,7-Dimethyl-8-(D-ribityl)lumazine + 2 H2O + Orthophosphate (R04457, EC 2.5.1.78). Catalysed by 6,7-dimethyl-8-ribityllumazine synthase: ribE (FBQ74_05880).
7. 6,7-Dimethyl-8-(D-ribityl)lumazine => Riboflavin. 2 6,7-Dimethyl-8-(D-ribityl)lumazine <=> Riboflavin + 5-Amino-6-(1-D-ribitylamino)uracil (R00066, EC 2.5.1.9). Catalysed by riboflavin synthase: FBQ74_05870.
8. Riboflavin => FMN. ATP + Riboflavin <=> ADP + FMN (R00549, EC 2.7.1.26). Catalysed by riboflavin kinase / FMN adenylyltransferase: ribF (FBQ74_05680).
9. FMN => FAD. ATP + FMN <=> Diphosphate + FAD (R00161, EC 2.7.7.2). Catalysed by riboflavin kinase / FMN adenylyltransferase: ribF.

## Further reactions
  FMN => Riboflavin. FMN + H2O <=> Riboflavin + Orthophosphate (R00548, EC 3.1.3.102). Catalysed by FMN hydrolase / 5-amino-6-(5-phospho-D-ribitylamino)uracil phosphatase: FBQ74_00845.
  Riboflavin => Reduced riboflavin. Reduced riboflavin + NADP+ <=> Riboflavin + NADPH + H+ (R05707, EC 1.5.1.41). Catalysed by NAD(P)H-flavin reductase: FBQ74_02305.
  FMN => Reduced FMN. Reduced FMN + NAD+ <=> FMN + NADH + H+ (R05705, EC 1.5.1.41). Catalysed by NAD(P)H-flavin reductase: FBQ74_02305.
  Dimethylallyl phosphate + Reduced FMN => Prenylated FMNH2. Dimethylallyl phosphate + Reduced FMN <=> Prenylated FMNH2 + Orthophosphate (R11225, EC 2.5.1.129). Catalysed by flavin prenyltransferase: FBQ74_00890.
  Riboflavin => Reduced riboflavin. Reduced riboflavin + NAD+ <=> Riboflavin + NADH + H+ (R09750, EC 1.5.1.41). Catalysed by NAD(P)H-flavin reductase: FBQ74_02305.
  Dimethylallyl diphosphate => Dimethylallyl phosphate. Dimethylallyl diphosphate + H2O <=> Dimethylallyl phosphate + Orthophosphate (R12896, EC 3.6.1.-). Catalysed by ADP-ribose diphosphatase: FBQ74_14600.

## Modules complete in this genome
  Riboflavin biosynthesis, plants and bacteria, GTP => riboflavin/FMN/FAD (M00125)
